alpha-Linolenic acid metabolism - Bradysia coprophila
KEGG pathway bcoo00592
Organism: Bradysia coprophila (Eukaryotes > Animals > Insects > Diptera)
Genes are placed on KEGG's reference pathway by orthology. The organism may not use every step.
Class: Metabolism > Lipid metabolism

Reactions
* (9S,13S,15Z)-12-Oxophyto-10,15-dienoate => (9S,13S,15Z)-12-Oxo-10,11-dihydrophyto-15-enoate. (9S,13S,15Z)-12-Oxo-10,11-dihydrophyto-15-enoate + NADP+ <=> (9S,13S,15Z)-12-Oxophyto-10,15-dienoate + NADPH + H+ (R03401, EC 1.3.1.42). Catalysed by 12-oxophytodienoic acid reductase: 119068745, 119075614, 119077478.
* OPC8-CoA => trans-2-Enoyl-OPC8-CoA. OPC8-CoA + FAD <=> trans-2-Enoyl-OPC8-CoA + FADH2 (R07888, EC 1.3.3.6). Catalysed by acyl-CoA oxidase: 119070094, 119074113, 119075875, 119078730, 119079900, 119080416, 119080561, 119084630.
* OPC6-CoA => trans-2-Enoyl-OPC6-CoA. OPC6-CoA + FAD <=> trans-2-Enoyl-OPC6-CoA + FADH2 (R07892, EC 1.3.3.6). Catalysed by acyl-CoA oxidase: 119070094, 119074113, 119075875, 119078730, 119079900, 119080416, 119080561, 119084630.
* OPC4-CoA => trans-2-Enoyl-OPC4-CoA. OPC4-CoA + FAD <=> trans-2-Enoyl-OPC4-CoA + FADH2 (R07896, EC 1.3.3.6). Catalysed by acyl-CoA oxidase: 119070094, 119074113, 119075875, 119078730, 119079900, 119080416, 119080561, 119084630.
* Phosphatidylcholine => (9Z,12Z,15Z)-Octadecatrienoic acid. Phosphatidylcholine + H2O <=> 1-Acyl-sn-glycero-3-phosphocholine + (9Z,12Z,15Z)-Octadecatrienoic acid (R07859, EC 3.1.1.4). Catalysed by secretory phospholipase A2: GIIIspla2 (119071570), GXIVsPLA2 (119083288); calcium-independent phospholipase A2: iPLA2-VIA (119080910); HRAS-like suppressor 3: 119071653, 119081217.
* Phosphatidylcholine => (9Z,12Z,15Z)-Octadecatrienoic acid. Phosphatidylcholine + H2O <=> 2-Acyl-sn-glycero-3-phosphocholine + (9Z,12Z,15Z)-Octadecatrienoic acid (R07860, EC 3.1.1.32). Catalysed by HRAS-like suppressor 3: 119071653, 119081217.
